A KEGG organism pathway
Organism: Candidatus Uzinura diaspidicola (Prokaryotes > Bacteria > Bacteroidota > Uzinura)
The steps and any description are KEGG's general ones. This genome's genes are matched to them by orthology.

## Reactions
- L-Selenocysteine => L-Alanine + Hydrogen selenide. L-Selenocysteine + Reduced acceptor <=> Hydrogen selenide + L-Alanine + Acceptor (R03599, EC 4.4.1.16). Catalysed by cysteine desulfurase / selenocysteine lyase: sufS (ASNER_111).
- Selenohomocysteine => L-Selenomethionine. Selenohomocysteine + 5-Methyltetrahydropteroyltri-L-glutamate <=> L-Selenomethionine + Tetrahydropteroyltri-L-glutamate (R09365, EC 2.1.1.14). Catalysed by 5-methyltetrahydropteroyltriglutamate--homocysteine methyltransferase: metE (ASNER_065).
- L-Selenomethionine => Selenomethionyl-tRNA(Met). ATP + L-Selenomethionine + tRNA(Met) <=> AMP + Diphosphate + Selenomethionyl-tRNA(Met) (R04773, EC 6.1.1.10). Catalysed by methionyl-tRNA synthetase: metG (ASNER_045).
- Selenite => Hydrogen selenide. Hydrogen selenide + 3 NADP+ + 3 H2O <=> Selenite + 3 NADPH + 5 H+ (R03596, EC 1.8.1.9). Catalysed by thioredoxin reductase (NADPH): trxB (ASNER_226).
- Methylselenic acid => Methaneselenol. 2 NADPH + 2 H+ + Methylselenic acid <=> 2 NADP+ + 2 H2O + Methaneselenol (R09372, EC 1.8.1.9). Catalysed by thioredoxin reductase (NADPH): trxB.

This pathway is Selenocompound metabolism - Candidatus Uzinura diaspidicola.
KEGG pathway udi00450
Class: Metabolism > Metabolism of other amino acids
